A KEGG organism pathway
Organism: Isorropodon fossajaponicum endosymbiont (Prokaryotes > Bacteria > other Gammaproteobacteria > unclassified Gammaproteobacteria)
Genes are placed on KEGG's reference pathway by orthology. The organism may not use every step.

## Reaction sequence 1 (genes listed for only part of it)
1) UDP-N-acetyl-alpha-D-glucosamine => UDP-3-O-(3-hydroxytetradecanoyl)-N-acetylglucosamine. (3R)-3-Hydroxytetradecanoyl-[acyl-carrier protein] + UDP-N-acetyl-alpha-D-glucosamine <=> Acyl-carrier protein + UDP-3-O-(3-hydroxytetradecanoyl)-N-acetylglucosamine (R04567, EC 2.3.1.129). Catalysed by UDP-N-acetylglucosamine acyltransferase: lpxA (CVFO_1125).
2) UDP-3-O-(3-hydroxytetradecanoyl)-N-acetylglucosamine => UDP-3-O-(3-hydroxytetradecanoyl)-D-glucosamine. UDP-3-O-(3-hydroxytetradecanoyl)-N-acetylglucosamine + H2O <=> UDP-3-O-(3-hydroxytetradecanoyl)-D-glucosamine + Acetate (R04587, EC 3.5.1.108). Catalysed by UDP-3-O-[3-hydroxymyristoyl] N-acetylglucosamine deacetylase: lpxC (CVFO_0438).
3) UDP-3-O-(3-hydroxytetradecanoyl)-D-glucosamine => UDP-2,3-bis(3-hydroxytetradecanoyl)glucosamine. UDP-3-O-(3-hydroxytetradecanoyl)-D-glucosamine + (3R)-3-Hydroxytetradecanoyl-[acyl-carrier protein] <=> UDP-2,3-bis(3-hydroxytetradecanoyl)glucosamine + Acyl-carrier protein (R04550, EC 2.3.1.191). Catalysed by UDP-3-O-[3-hydroxymyristoyl] glucosamine N-acyltransferase: lpxD (CVFO_1123).
4) UDP-2,3-bis(3-hydroxytetradecanoyl)glucosamine => Lipid X. UDP-2,3-bis(3-hydroxytetradecanoyl)glucosamine + H2O <=> UMP + Lipid X (R04549, EC 3.6.1.54). Catalysed by UDP-2,3-diacylglucosamine hydrolase: lpxH (CVFO_1533).
5) UDP-2,3-bis(3-hydroxytetradecanoyl)glucosamine + Lipid X => Lipid A disaccharide. UDP-2,3-bis(3-hydroxytetradecanoyl)glucosamine + Lipid X <=> UDP + Lipid A disaccharide (R04606, EC 2.4.1.182). Catalysed by lipid-A-disaccharide synthase: lpxB (CVFO_1254).
6) Lipid A disaccharide => 2,3,2'3'-Tetrakis(3-hydroxytetradecanoyl)-D-glucosaminyl-1,6-beta-D-glucosamine 1,4'-bisphosphate. ATP + Lipid A disaccharide <=> ADP + 2,3,2'3'-Tetrakis(3-hydroxytetradecanoyl)-D-glucosaminyl-1,6-beta-D-glucosamine 1,4'-bisphosphate (R04657, EC 2.7.1.130). Catalysed by tetraacyldisaccharide 4'-kinase: lpxK (CVFO_1555).
7) 2,3,2'3'-Tetrakis(3-hydroxytetradecanoyl)-D-glucosaminyl-1,6-beta-D-glucosamine 1,4'-bisphosphate => 3-Deoxy-D-manno-octulosonyl-lipid IV(A). 2,3,2'3'-Tetrakis(3-hydroxytetradecanoyl)-D-glucosaminyl-1,6-beta-D-glucosamine 1,4'-bisphosphate + CMP-3-deoxy-D-manno-octulosonate <=> 3-Deoxy-D-manno-octulosonyl-lipid IV(A) + CMP (R04658, EC 2.4.99.12). Catalysed by 3-deoxy-D-manno-octulosonic-acid transferase: kdtA (CVFO_0869).
8) 3-Deoxy-D-manno-octulosonyl-lipid IV(A) => KDO2-lipid IVA. 3-Deoxy-D-manno-octulosonyl-lipid IV(A) + CMP-3-deoxy-D-manno-octulosonate <=> KDO2-lipid IVA + CMP (R05074, EC 2.4.99.13). Catalysed by 3-deoxy-D-manno-octulosonic-acid transferase: kdtA.
9) KDO2-lipid IVA => Lauroyl-KDO2-lipid IV(A). Reaction R05146. No gene is listed for this step.
10) Lauroyl-KDO2-lipid IV(A) => KDO2-lipid A. Reaction R05075. No gene is listed for this step.

## Further reactions
1-Dephospho-KDO2-lipid A => 1-PEtN-KDO2-lipid A. Phosphatidylethanolamine + 1-Dephospho-KDO2-lipid A <=> Diacylglycerol + 1-PEtN-KDO2-lipid A (R12202, EC 2.7.8.43). Catalysed by lipid A ethanolaminephosphotransferase: eptA (CVFO_0088).
KDO2-lipid A => KDO2-lipid A 1-(2-aminoethyl diphosphate). Phosphatidylethanolamine + KDO2-lipid A <=> Diacylglycerol + KDO2-lipid A 1-(2-aminoethyl diphosphate) (R11555, EC 2.7.8.43). Catalysed by lipid A ethanolaminephosphotransferase: eptA.
KDO2-lipid A 1-(2-aminoethyl diphosphate) => KDO2-lipid A 1,4'-bis(2-aminoethyl diphosphate). Phosphatidylethanolamine + KDO2-lipid A 1-(2-aminoethyl diphosphate) <=> Diacylglycerol + KDO2-lipid A 1,4'-bis(2-aminoethyl diphosphate) (R11557, EC 2.7.8.43). Catalysed by lipid A ethanolaminephosphotransferase: eptA.
3-Deoxy-D-manno-octulosonyl-lipid IV(A) + CMP-3-deoxy-D-manno-octulosonate <=> Di[3-deoxy-D-manno-octulosonyl]-lipid IV(A) + CMP (R06285, EC 2.4.99.13). Catalysed by 3-deoxy-D-manno-octulosonic-acid transferase: kdtA.

## Other genes on the map
CVFO_0301: lipid
CVFO_0791: lipid
CVFO_0987: conserved hypothetical protein [K02847; EC 2.4.99.26]

The pathway described above: Lipopolysaccharide biosynthesis - Isorropodon fossajaponicum endosymbiont
KEGG pathway ifo00540
Class: Metabolism > Glycan biosynthesis and metabolism
